# Phenylalanine metabolism - Segatella hominis
KEGG pathway shoi00360
Organism: Segatella hominis (Prokaryotes > Bacteria > Bacteroidota > Segatella)
Genes are placed on KEGG's reference pathway by orthology. The organism may not use every step.
Only part of this genome's gene assignments is listed here.
Class: Metabolism > Amino acid metabolism

Reactions
Phenylpyruvate <=> L-Phenylalanine. L-Phenylalanine + 2-Oxoglutarate <=> Phenylpyruvate + L-Glutamate (R00694, EC 2.6.1.1, 2.6.1.9). Catalysed by aspartate aminotransferase: KUA50_006755, KUA50_014860; histidinol-phosphate aminotransferase: hisC (KUA50_004685).
